Organism: Aspergillus tamarii. Proteins placed by automatic annotation (unreviewed entries).

Member: thymidylate synthase (EC 2.1.1.45). Genes: BDV40DRAFT_292065 (A0A5N6UHX2)
  dUMP + (6R)-5,10-methylene-5,6,7,8-tetrahydrofolate = 7,8-dihydrofolate + dTMP [RHEA:12104]

Pathway: dTTP biosynthesis (pyrimidine metabolism) in Aspergillus tamarii.
